# FCGR1A
Organism: Macaca mulatta

Ligands in cell-cell communication lists:
1. CRP: listed by ConnectomeDB2025; inferred from the human pair; PMID 18412163, 33790888
2. HRG: listed by ConnectomeDB2025; inferred from the human pair; PMID 10421785